1,4-dihydroxy-2-naphthoate biosynthesis in Aggregatimonas sangjinii

Class: Quinol/quinone metabolism. Proteins placed by automatic annotation (unreviewed entries).

Sub-pathway: 1,4-dihydroxy-2-naphthoate from chorismate
Step 2 of 7: 2-succinyl-5-enolpyruvyl-6-hydroxy-3-cyclohexene-1-carboxylic-acid synthase (EC 2.2.1.9). Genes: menD (FGM00_08740, A0A5B7STJ6)
  isochorismate + 2-oxoglutarate + H(+) = 5-enolpyruvoyl-6-hydroxy-2-succinyl-cyclohex-3-ene-1-carboxylate + CO2 [RHEA:25593]
Step 6 of 7: 1,4-dihydroxy-2-naphthoyl-CoA synthase (EC 4.1.3.36). Genes: menB (FGM00_08075, A0A5B7SSV2)
  2-succinylbenzoyl-CoA + H(+) = 1,4-dihydroxy-2-naphthoyl-CoA + H2O [RHEA:26562]
